# Haloquadratum walsbyi DSM 16790

Carbohydrate-active enzymes of this genome, by CAZy family (locus or protein name [GenBank protein]).
Taxonomy ID: 362976
Lineage: cellular organisms; Archaea; Methanobacteriati; Methanobacteriota; Stenosarchaea group; Halobacteria; Halobacteriales; Haloferacaceae; Haloquadratum; Haloquadratum walsbyi
Glycoside Hydrolases (GH) in 5 proteins; GlycosylTransferases (GT) in 24 proteins

GH13
  HQ2031A [CAJ52158.1]
  HQ2540A [CAJ52652.1]
GH15+GH15
  HQ2539A [CAJ52651.1]
GH31
  HQ1911A [CAJ52039.1]
GH77
  HQ2578A [CAJ52690.1]
GT2
  HQ1167A [CAJ51297.1]
  HQ1250A [CAJ51379.1]
  HQ1489A [CAJ51617.1]
  HQ2625A [CAJ52736.1]
  HQ2692A [CAJ52801.1]
  HQ2694A [CAJ52802.1]
  HQ_3503A (Gtl7) [CAJ53595.3]
GT4
  HQ1558A [CAJ51686.1]
  HQ1728A [CAJ51856.1]
  HQ2499A [CAJ52611.1]
  HQ2500A [CAJ52612.1]
  HQ2508A [CAJ52620.2]
  HQ2686A [CAJ52796.1]
  HQ2691A [CAJ52800.1]
  HQ3532A [CAJ53623.1]
  HQ3539A [CAJ53629.1]
  HQ3544A [CAJ53634.1]
  HQ3547A [CAJ53637.1]
  HQ3549A [CAJ53639.1]
GT66
  HQ2681A [CAJ52792.1]
GT75
  HQ2546A [CAJ52658.1]
  HQ3514A+HQ3513A (fragments) [CAJ53604.1]
  HQ3524A [CAJ53615.1]
GT81
  HQ1180A [CAJ51310.1]